Organism: Zea mays ver5

Inferred computationally, by protein orthology, from the curated rice pathway; names of forms and residue numbers follow that pathway's proteins.

Steps, following the curated links (steps without a link are placed after those that make their inputs):

1. Sterol 14-demethylase
NADPH + O2 + obtusifoliol + H+ -> H2O + NADP+ + HCOOH + (4alpha)-methyl-(5alpha)-ergosta-8,14,24(28)-trien-3beta-ol
Takes place in: cytosol
Enzyme or catalyst: Homologues of cytochrome P450 (LOC_OS05G34380.1), sterol 14-demethylase activity (EC 1.14.14.154)
Where:
  HCOOH = formate
  Homologues of cytochrome P450 (LOC_OS05G34380.1) = any of Zm00001eb114290, Zm00001eb349320
Next: step 2

2. (4alpha)-methyl-(5alpha)-ergosta-8,14,24(28)-trien-3beta-ol+NADPH->4alpha-methylfecosterol+NADP+
(4alpha)-methyl-(5alpha)-ergosta-8,14,24(28)-trien-3beta-ol + NADPH -> 4alpha-methylfecosterol + NADP+
Takes place in: cytosol
Enzyme or catalyst: Zm00001eb109520, Delta14-sterol reductase activity (EC 1.3.1.70)
Next: step 3

3. 4alpha-methylfecosterol->24-methylenelophenol
4alpha-methylfecosterol -> 24-methylenelophenol
Takes place in: cytosol
Enzyme or catalyst: Zm00001eb334120, cholestenol delta-isomerase activity (EC 5.3.3.5)
Where:
  24-methylenelophenol = 24-methylidenelophenol
Next: step 4

4. 24-methylenesterol C-methyltransferase
24-methylenelophenol + AdoMet -> 24-ethylidenelophenol + AdoHcy
Takes place in: cytosol
Enzyme or catalyst: Zm00001eb002850, 24-methylenesterol C-methyltransferase activity (EC 2.1.1.143)
Where:
  AdoMet = S-adenosyl-L-methionine zwitterion
  24-ethylidenelophenol = (Z)-24-ethylidenelophenol
  AdoHcy = S-adenosyl-L-homocysteine zwitterion

5. Farnesyl-diphosphate farnesyltransferase
FAPP -> PPi + PSQPP
Takes place in: cytosol
Enzyme or catalyst: Homologues of squalene synthetase (LOC_OS03G59040.1), obsolete farnesyl-diphosphate farnesyltransferase activity (EC 2.5.1.21)
Where:
  FAPP = 2-trans,6-trans-farnesyl diphosphate(3-)
  PSQPP = presqualene diphosphate
  Homologues of squalene synthetase (LOC_OS03G59040.1) = any of Zm00001eb061440, Zm00001eb212630
Next: step 6

6. presqualene diphosphate+NAD(P)H->squalene+NAD(P)++diphosphate
PSQPP + NAD(P)H -> SQNE + NAD(P)+ + PPi
Takes place in: cytosol
Enzyme or catalyst: Homologues of squalene synthetase (LOC_OS03G59040.1), obsolete farnesyl-diphosphate farnesyltransferase activity (EC 2.5.1.21)
Where:
  NAD(P)H = any of NADH, NADPH
  SQNE = squalene
  NAD(P)+ = any of NAD+, NADP+

7. Cycloartenol synthase
SQOX -> cycloartenol
Takes place in: cytosol
Enzyme or catalyst: Zm00001eb262930, cycloartenol synthase activity (EC 5.4.99.8)
Where:
  SQOX = (S)-2,3-epoxysqualene
Next: step 8

8. S-adenosyl-L-methionine+cycloartenol->S-adenosyl-L-homocysteine+24-methylenecycloartenol
AdoMet + cycloartenol -> AdoHcy + 24-methylenecycloartenol
Takes place in: cytosol
Enzyme or catalyst: Zm00001eb303010, sterol 24-C-methyltransferase activity (EC 2.1.1.41)

9. 5-dehydro episterol+NADPH->24-methylenecholesterol+NADP+
5-dehydro episterol + NADPH -> 24-methylenecholesterol + NADP+
Takes place in: cytosol
Enzyme or catalyst: Zm00001eb240810, 7-dehydrocholesterol reductase activity (EC 1.3.1.21)

Members (10): Zm00001eb002850, Zm00001eb061440, Zm00001eb109520, Zm00001eb114290, Zm00001eb212630, Zm00001eb240810, Zm00001eb262930, Zm00001eb303010, Zm00001eb334120, Zm00001eb349320

Pathway: Sterol biosynthesis
Plant Reactome R-ZMY-1119370; GO: sterol biosynthetic process (GO:0016126)

Part of: Secondary metabolism